Pathway: C5-Branched dibasic acid metabolism - Paenibacillus lycopersici
KEGG pathway plyc00660
Organism: Paenibacillus lycopersici (Prokaryotes > Bacteria > Bacilli > Paenibacillus)
The steps and any description are KEGG's general ones. This genome's genes are matched to them by orthology.
Class: Metabolism > Carbohydrate metabolism

[Isoleucine biosynthesis, pyruvate => 2-oxobutanoate (module M00535, partly present)]
Step 1: Pyruvate => (R)-2-Methylmalate. Reaction R07399. No gene is listed for this step.
Step 2: (R)-2-Methylmalate <=> 2-Methylmaleate. (R)-2-Methylmalate <=> 2-Methylmaleate + H2O (R03896, EC 4.2.1.35). Catalysed by 3-isopropylmalate/(R)-2-methylmalate dehydratase large subunit: leuC (GXP70_18680); 3-isopropylmalate/(R)-2-methylmalate dehydratase small subunit: leuD (GXP70_18675).
Step 3: 2-Methylmaleate <=> D-erythro-3-Methylmalate. 2-Methylmaleate + H2O <=> D-erythro-3-Methylmalate (R03898, EC 4.2.1.35). Catalysed by 3-isopropylmalate/(R)-2-methylmalate dehydratase large subunit: leuC; 3-isopropylmalate/(R)-2-methylmalate dehydratase small subunit: leuD.
Step 4: D-erythro-3-Methylmalate <=> 2-Oxobutanoate. 2-Oxobutanoate + CO2 + NADH + H+ <=> D-erythro-3-Methylmalate + NAD+ (R00994, EC 1.1.1.85). Catalysed by 3-isopropylmalate dehydrogenase: leuB (GXP70_23855), leuB (GXP70_26630).

[Further reactions]
Pyruvate => (S)-2-Acetolactate. (S)-2-Acetolactate + CO2 <=> 2 Pyruvate (R00226, EC 2.2.1.6). Catalysed by acetolactate synthase I/II/III large subunit: GXP70_00025, ilvB (GXP70_05280), ilvB (GXP70_23890); acetolactate synthase I/III small subunit: ilvN (GXP70_23885).
Itaconate <=> Itaconyl-CoA. ATP + Itaconate + CoA <=> ADP + Orthophosphate + Itaconyl-CoA (R02404, EC 6.2.1.5). Catalysed by succinyl-CoA synthetase alpha subunit: sucD (GXP70_12515); succinyl-CoA synthetase beta subunit: sucC (GXP70_12510).
